A KEGG organism pathway
Organism: Aspergillus oryzae (Eukaryotes > Fungi > Ascomycetes > Eurotiomycetes)
Genes are placed on KEGG's reference pathway by orthology. The organism may not use every step.

Interactions and regulation (reference wiring, genes placed by orthology)
  Key: -> activation, -| inhibition, => induced expression, =| repressed expression, --- binding, -+- dissociation, ..> indirect effect, -/- lost interaction, ... state change.
  unnamed protein product -| unnamed protein product (phosphorylation)
  unnamed protein product -| unnamed protein product
  unnamed protein product -> unnamed protein product
  unnamed protein product --- unnamed protein product
  unnamed protein product -> unnamed protein product (phosphorylation)
  unnamed protein product -| unnamed protein product (dephosphorylation)
  unnamed protein product -> unnamed protein product
  unnamed protein product -| unnamed protein product (indirect effect)
  unnamed protein product -> unnamed protein product (dephosphorylation)
  unnamed protein product => unnamed protein product
  unnamed protein product -> unnamed protein product
  unnamed protein product -> unnamed protein product
  unnamed protein product -> unnamed protein product (phosphorylation)
  unnamed protein product -| unnamed protein product (phosphorylation)
  unnamed protein product -> unnamed protein product
  unnamed protein product -| unnamed protein product
  unnamed protein product -| unnamed protein product (phosphorylation)

Genes
  unnamed protein product (AO090701000605): predicted protein [K11213]
  unnamed protein product (AO090701000699): predicted protein [K04627]
  unnamed protein product (AO090003000068): casein kinase (serine/threonine/tyrosine protein kinase) [K02218; EC 2.7.11.1]
  unnamed protein product (AO090120000339): G-protein beta subunit [K04536]
  unnamed protein product (AO090026000532): predicted protein [K19838]
  unnamed protein product (AO090003001078): invasion-inducing protein TIAM1/CDC24 and related RhoGEF GTPases [K11236]
  unnamed protein product (AO090001000693): Ras-related small GTPase, Rho type [K04393]
  unnamed protein product (AO090012000718): chimaerin and related Rho GTPase activating proteins [K19839]
  unnamed protein product (AO090206000084): NADPH oxidase [K11237]
  unnamed protein product (AO090003000267): p21-activated serine/threonine protein kinase [K04409; EC 2.7.11.1]
  unnamed protein product (AO090009000674): p21-activated serine/threonine protein kinase [K19833; EC 2.7.11.1]
  unnamed protein product (AO090701000044): Rho GTPase effector BNI1 and related formins [K11238]
  unnamed protein product (AO090009000610): MEKK and related serine/threonine protein kinases [K11228; EC 2.7.11.25]
  unnamed protein product (AO090102000104): predicted protein [K19841]
  unnamed protein product (AO090020000060): mitogen-activated protein kinase kinase (MAP2K) [K11226; EC 2.7.12.2]
  unnamed protein product (AO090003000402): mitogen-activated protein kinase [K04371; EC 2.7.11.24]
  unnamed protein product (AO090206000016): protein tyrosine phosphatase [K19806; EC 3.1.3.48]
  unnamed protein product (AO090026000622): dual specificity phosphatase [K11240; EC 3.1.3.48]
  unnamed protein product (AO090009000638): predicted protein [K11215]
  unnamed protein product (AO090120000095): regulator of arginine metabolism and related MADS box-containing transcription factors [K12412]
  unnamed protein product (AO090003000133): protein kinase PCTAIRE and related kinases [K04563; EC 2.7.11.22]
  unnamed protein product (AO090038000112): protein kinase PCTAIRE and related kinases [K04563; EC 2.7.11.22]
  unnamed protein product (AO090009000205): predicted protein [K11244]
  unnamed protein product (AO090026000298): predicted protein [K11244]
  unnamed protein product (AO090120000205): RhoGEF GTPase [K19842]
  unnamed protein product (AO090026000840): phosphatidylinositol 4-kinase [K00888; EC 2.7.1.67]
  unnamed protein product (AO090020000081): phosphatidylinositol-4-phosphate 5-kinase [K00889; EC 2.7.1.68]
  unnamed protein product (AO090003000071): Ras-related small GTPase, Rho type [K04513]
  unnamed protein product (AO090701000375): Rho GTPase-activating protein [K19845]
  unnamed protein product (AO090120000316): serine/threonine protein kinase [K02677; EC 2.7.11.13]
  unnamed protein product (AO090012000858): 3-phosphoinositide-dependent protein kinase (PDK1) [K06276; EC 2.7.11.1]
  unnamed protein product (AO090003000662): MEKK and related serine/threonine protein kinases [K11229; EC 2.7.11.25]
  unnamed protein product (AO090009000347): mitogen-activated protein kinase kinase (MAP2K) [K08294; EC 2.7.12.2]
  unnamed protein product (AO090009000199): mitogen-activated protein kinase [K04464; EC 2.7.11.24]
  unnamed protein product (AO090005001424): MADS box transcription factor [K09265]
  unnamed protein product (AO090009000174): 1,3-beta-glucan synthase/callose synthase catalytic subunit [K00706; EC 2.4.1.34]
  unnamed protein product (AO090026000552): predicted protein [K15174]
  unnamed protein product (AO090003000105): M-phase inducer phosphatase [K02555; EC 3.1.3.48]
  unnamed protein product (AO090003000993): cyclin B and related kinase-activating proteins [K23469]
  unnamed protein product (AO090701000763): predicted protein [K11246]
  unnamed protein product (AO090701000592): predicted protein [K19850]
  unnamed protein product (AO090011000093): sensory transduction histidine kinase [K11231; EC 2.7.13.3]
  unnamed protein product (AO090003001194): predicted protein [K11232]
  unnamed protein product (AO090701000762): sensory transduction histidine kinase [K11233]
  unnamed protein product (AO090038000313): MAPKKK (MAP kinase kinase kinase) SSK2 and related serine/threonine protein kinases [K11230; EC 2.7.11.25]
  unnamed protein product (AO090005001093): mitogen-activated protein kinase kinase (MAP2K) [K11227; EC 2.7.12.2]
  unnamed protein product (AO090020000466): mitogen-activated protein kinase [K04441; EC 2.7.11.24]
  unnamed protein product (AO090701000642): mitogen-activated protein kinase [K04441; EC 2.7.11.24]
  unnamed protein product (AO090120000479): serine/threonine protein phosphatase [K19704; EC 3.1.3.16]
  unnamed protein product (AO090005000883): glycerol-3-phosphate dehydrogenase/dihydroxyacetone 3-phosphate reductase [K00006; EC 1.1.1.8]
  unnamed protein product (AO090011000879): glycerol-3-phosphate dehydrogenase/dihydroxyacetone 3-phosphate reductase [K00006; EC 1.1.1.8]
  unnamed protein product (AO090003000380): catalase [K03781; EC 1.11.1.6]
  unnamed protein product (AO090011000540): catalase [K03781; EC 1.11.1.6]
  unnamed protein product (AO090020000389): catalase [K03781; EC 1.11.1.6]
  unnamed protein product (AO090113000153): catalase [K03781; EC 1.11.1.6]
  unnamed protein product (AO090120000068): catalase [K03781; EC 1.11.1.6]
  unnamed protein product (AO090701000158): catalase [K03781; EC 1.11.1.6]
  unnamed protein product (AO090003000685): transcriptional activator FOSB/c-Fos and related bZIP transcription factors [K09051]
  unnamed protein product (AO090701000021): WD40 repeat-containing protein [K06666]
  unnamed protein product (AO090026000665): protein kinase inhibitor [K02516; EC 2.1.1.320]
  unnamed protein product (AO090011000925): cyclin-dependent kinase WEE1 [K03114; EC 2.7.11.1]
  unnamed protein product (AO090003000053): multifunctional chaperone (14-3-3 family) [K06630]
  unnamed protein product (AO090120000257): multifunctional chaperone (14-3-3 family) [K06630]
  unnamed protein product (AO090003000857): predicted protein [K09448]
  unnamed protein product (AO090166000101): predicted protein [K09448]

The pathway described above: MAPK signaling pathway - yeast - Aspergillus oryzae
KEGG pathway aor04011
Class: Environmental Information Processing > Signal transduction

The S. cerevisiae genome encodes multiple MAP kinase orthologs. One (Fus3) mediates cellular response to peptide pheromones. Another (Kss1) permits adjustment to nutrient limiting conditions. A third (Hog1) is necessary for survival under hyperosmotic conditions. A fourth (Slt2/Mpk1) is required for repair of injuries to the cell wall. As in mammalian cells, these pathways consist of a conserved module in which three kinases phosphorylate each other in sequence. The MAPK is phosphorylated by the MAPK/ERK kinase (MAPKK/MEK), which is itself phosphorylated by a MEK kinase (MAPKKK/MEKK).
